One subsystem of EMBL GEMs Tepidiphilus margaritifer DSM 15129, a genome-scale metabolic model of Tepidiphilus margaritifer DSM 15129: 3 reactions and 2 genes.
The model file names no subsystems; reactions are grouped by the subsystem or pathway that their identifiers have in BiGG, VMH, KEGG or MetaCyc, so a group may be only a fragment of its pathway.

- Butanoyl-CoA ⇌ Isobutyryl-CoA in the cytosol. Isobutyryl-CoA mutase (EC 5.4.99.13), no gene assigned.
- Myo-Inositol + NAD+ → H+ + NADH + 2-Inosose in the cytosol. Inositol 2-dehydrogenase (EC 1.1.1.18), encoded by WP_028873735.1.
- ATP + Phosphate + Pyruvate → AMP + H+ + Phosphoenolpyruvate + Diphosphate in the cytosol. Pyruvate,phosphate dikinase. (EC 2.7.9.1), encoded by WP_083962034.1.

Subsystem: Central Metabolism